(R)-pantothenate biosynthesis in Cnuibacter physcomitrellae

Class: Cofactor biosynthesis. Proteins placed by automatic annotation (unreviewed entries).

Sub-pathway: (R)-pantoate from 3-methyl-2-oxobutanoate
Step 1 of 2: 3-methyl-2-oxobutanoate hydroxymethyltransferase (EC 2.1.2.11). Genes: panB (B5808_09890, A0A1X9LLZ1)
  (6R)-5,10-methylene-5,6,7,8-tetrahydrofolate + 3-methyl-2-oxobutanoate + H2O = 2-dehydropantoate + (6S)-5,6,7,8-tetrahydrofolate [RHEA:11824]
Step 2 of 2: 2-dehydropantoate 2-reductase (EC 1.1.1.169). Genes: B5808_06705 (A0A1X9LKW7), B5808_17935 (A0A1X9LNW2), B5808_16910 (A0A1X9LT10), B5808_14425 (A0A1X9LW55)
  (R)-pantoate + NADP(+) = 2-dehydropantoate + NADPH + H(+) [RHEA:16233]

Sub-pathway: (R)-pantothenate from (R)-pantoate and beta-alanine
Step 1 of 1: pantoate--beta-alanine ligase (AMP-forming) (EC 6.3.2.1). Genes: panC (B5808_04205, A0A1X9LPS7)
  (R)-pantoate + beta-alanine + ATP = (R)-pantothenate + AMP + diphosphate + H(+) [RHEA:10912]
